L-methionine biosynthesis via de novo pathway in Phlebiopsis gigantea 11061_1 CR5-6

Class: Amino-acid biosynthesis. Proteins placed by automatic annotation (unreviewed entries).

Sub-pathway: L-homoserine from L-aspartate
Step 2 of 3: aspartate-semialdehyde dehydrogenase (EC 1.2.1.11). Genes: PHLGIDRAFT_33905 (A0A0C3PSL7)
  L-aspartate 4-semialdehyde + phosphate + NADP(+) = 4-phospho-L-aspartate + NADPH + H(+) [RHEA:24284]
Step 3 of 3: homoserine dehydrogenase (EC 1.1.1.3). Genes: PHLGIDRAFT_112073 (A0A0C3S3H4)
  L-homoserine + NADP(+) = L-aspartate 4-semialdehyde + NADPH + H(+) [RHEA:15761]

Not placed at a step:
Other members. Genes: PHLGIDRAFT_18254 (A0A0C3SEQ4)
